Pentose phosphate pathway in Streptosporangium canum

Class: Carbohydrate degradation. Proteins placed by automatic annotation (unreviewed entries).

Sub-pathway: D-glyceraldehyde 3-phosphate and beta-D-fructose 6-phosphate from D-ribose 5-phosphate and D-xylulose 5-phosphate (non-oxidative stage)
Step 2 of 3: transaldolase (EC 2.2.1.2). Genes: tal (SAMN05216275_10861, A0A1I3QJC6)
  D-sedoheptulose 7-phosphate + D-glyceraldehyde 3-phosphate = D-erythrose 4-phosphate + beta-D-fructose 6-phosphate [RHEA:17053]

Sub-pathway: D-ribulose 5-phosphate from D-glucose 6-phosphate (oxidative stage)
Step 1 of 3: glucose-6-phosphate dehydrogenase (NADP(+)) (EC 1.1.1.49); glucose-6-phosphate dehydrogenase [NAD(P)(+)] (EC 1.1.1.363). Genes: zwf (SAMN05216275_104279, A0A1I3K9H0), zwf (SAMN05216275_10859, A0A1I3QKU7)
  D-glucose 6-phosphate + NADP(+) = 6-phospho-D-glucono-1,5-lactone + NADPH + H(+) [RHEA:15841]
Step 2 of 3: 6-phosphogluconolactonase (EC 3.1.1.31). Genes: pgl (SAMN05216275_10857, A0A1I3QJ06)
  6-phospho-D-glucono-1,5-lactone + H2O = 6-phospho-D-gluconate + H(+) [RHEA:12556]
Step 3 of 3: phosphogluconate dehydrogenase (NADP(+)-dependent, decarboxylating) (EC 1.1.1.44). Genes: SAMN05216275_119152 (A0A1I3XNS5)
  6-phospho-D-gluconate + NADP(+) = D-ribulose 5-phosphate + CO2 + NADPH [RHEA:10116]
